Organism: Sphingobacterium spiritivorum ATCC 33861. Proteins placed by automatic annotation (unreviewed entries).

Member: lipid IVA 3-deoxy-D-manno-octulosonic acid transferase (EC 2.4.99.12). Genes: waaA (HMPREF0766_10639, D7VI20)
  lipid IVA (E. coli) + CMP-3-deoxy-beta-D-manno-octulosonate = alpha-Kdo-(2->6)-lipid IVA (E. coli) + CMP + H(+) [RHEA:28066]

Pathway: LPS core biosynthesis (bacterial outer membrane biogenesis) in Sphingobacterium spiritivorum ATCC 33861.
